IMP biosynthesis via de novo pathway in Periweissella fabalis

Class: Purine metabolism. Proteins placed by automatic annotation (unreviewed entries).

Sub-pathway: IMP from 5-formamido-1-(5-phospho-D-ribosyl)imidazole-4-carboxamide
Step 1 of 1: IMP cyclohydrolase (EC 3.5.4.10); phosphoribosylaminoimidazolecarboxamide formyltransferase (EC 2.1.2.3). Genes: purH (HF964_07840, A0A7X6N4V9)
  IMP + H2O = 5-formamido-1-(5-phospho-D-ribosyl)imidazole-4-carboxamide [RHEA:18445]
  (6R)-10-formyltetrahydrofolate + 5-amino-1-(5-phospho-beta-D-ribosyl)imidazole-4-carboxamide = 5-formamido-1-(5-phospho-D-ribosyl)imidazole-4-carboxamide + (6S)-5,6,7,8-tetrahydrofolate [RHEA:22192]

Sub-pathway: N(1)-(5-phospho-D-ribosyl)glycinamide from 5-phospho-alpha-D-ribose 1-diphosphate
Step 1 of 2: amidophosphoribosyltransferase (EC 2.4.2.14). Genes: purF (HF964_07825, A0A7X6N3L0)
  5-phospho-beta-D-ribosylamine + L-glutamate + diphosphate = 5-phospho-alpha-D-ribose 1-diphosphate + L-glutamine + H2O [RHEA:14905]
Step 2 of 2: phosphoribosylamine--glycine ligase (EC 6.3.4.13). Genes: purD (HF964_07845, A0A7X6N2W1)
  5-phospho-beta-D-ribosylamine + glycine + ATP = N(1)-(5-phospho-beta-D-ribosyl)glycinamide + ADP + phosphate + H(+) [RHEA:17453]

Sub-pathway: N(2)-formyl-N(1)-(5-phospho-D-ribosyl)glycinamide from N(1)-(5-phospho-D-ribosyl)glycinamide (10-formyl THF route)
Step 1 of 1: phosphoribosylglycinamide formyltransferase 1 (EC 2.1.2.2). Genes: purN (HF964_07835, A0A7X6N2L0)
  N(1)-(5-phospho-beta-D-ribosyl)glycinamide + (6R)-10-formyltetrahydrofolate = N(2)-formyl-N(1)-(5-phospho-beta-D-ribosyl)glycinamide + (6S)-5,6,7,8-tetrahydrofolate + H(+) [RHEA:15053]

Sub-pathway: 5-amino-1-(5-phospho-D-ribosyl)imidazole from N(2)-formyl-N(1)-(5-phospho-D-ribosyl)glycinamide
Step 1 of 2: phosphoribosylformylglycinamidine synthase (EC 6.3.5.3). Genes: purL (HF964_07820, A0A7X6N635), purS (HF964_07810, A0A7X6S3X2)
  N(2)-formyl-N(1)-(5-phospho-beta-D-ribosyl)glycinamide + L-glutamine + ATP + H2O = 2-formamido-N(1)-(5-O-phospho-beta-D-ribosyl)acetamidine + L-glutamate + ADP + phosphate + H(+) [RHEA:17129]
Step 1 of 2: phosphoribosylformylglycinamidine synthase (EC 6.3.5.3); glutaminase (EC 3.5.1.2). Genes: purQ (HF964_07815, A0A7X6N3M3)
  N(2)-formyl-N(1)-(5-phospho-beta-D-ribosyl)glycinamide + L-glutamine + ATP + H2O = 2-formamido-N(1)-(5-O-phospho-beta-D-ribosyl)acetamidine + L-glutamate + ADP + phosphate + H(+) [RHEA:17129]
  L-glutamine + H2O = L-glutamate + NH4(+) [RHEA:15889]
Step 2 of 2: phosphoribosylformylglycinamidine cyclo-ligase (EC 6.3.3.1). Genes: purM (HF964_07830, A0A7X6N649)
  2-formamido-N(1)-(5-O-phospho-beta-D-ribosyl)acetamidine + ATP = 5-amino-1-(5-phospho-beta-D-ribosyl)imidazole + ADP + phosphate + H(+) [RHEA:23032]

Sub-pathway: 5-amino-1-(5-phospho-D-ribosyl)imidazole-4-carboxylate from 5-amino-1-(5-phospho-D-ribosyl)imidazole (N5-CAIR route)
Step 1 of 2: 5-(carboxyamino)imidazole ribonucleotide synthase (EC 6.3.4.18). Genes: purK (HF964_07800, A0A7X6S323)
  5-amino-1-(5-phospho-beta-D-ribosyl)imidazole + hydrogencarbonate + ATP = 5-carboxyamino-1-(5-phospho-D-ribosyl)imidazole + ADP + phosphate + 2 H(+) [RHEA:19317]
Step 2 of 2: 5-(carboxyamino)imidazole ribonucleotide mutase (EC 5.4.99.18). Genes: purE (HF964_07795, A0A7X6S3K0)
  5-carboxyamino-1-(5-phospho-D-ribosyl)imidazole + H(+) = 5-amino-1-(5-phospho-D-ribosyl)imidazole-4-carboxylate [RHEA:13193]

Sub-pathway: 5-amino-1-(5-phospho-D-ribosyl)imidazole-4-carboxamide from 5-amino-1-(5-phospho-D-ribosyl)imidazole-4-carboxylate
Step 1 of 2: phosphoribosylaminoimidazolesuccinocarboxamide synthase (EC 6.3.2.6). Genes: purC (HF964_07805, A0A7X6S349)
  5-amino-1-(5-phospho-D-ribosyl)imidazole-4-carboxylate + L-aspartate + ATP = (2S)-2-[5-amino-1-(5-phospho-beta-D-ribosyl)imidazole-4-carboxamido]succinate + ADP + phosphate + 2 H(+) [RHEA:22628]
Step 2 of 2: adenylosuccinate lyase (EC 4.3.2.2). Genes: purB (HF964_04865, A0A7X6S2J4)
  (2S)-2-[5-amino-1-(5-phospho-beta-D-ribosyl)imidazole-4-carboxamido]succinate = 5-amino-1-(5-phospho-beta-D-ribosyl)imidazole-4-carboxamide + fumarate [RHEA:23920]
  N(6)-(1,2-dicarboxyethyl)-AMP = fumarate + AMP [RHEA:16853]
